Polypeptide chain elongation in Henriciella algicola

Class: Protein biosynthesis. Proteins placed by automatic annotation (unreviewed entries).

Other members. Genes: efp (D1222_05755, A0A399RJC4)
